A KEGG organism pathway
Organism: Bradyrhizobium genosp. P (Prokaryotes > Bacteria > Alphaproteobacteria > Bradyrhizobium)
Genes are placed on KEGG's reference pathway by orthology. The organism may not use every step.

[Reaction sequence 1]
(1) L-Glutamate => gamma-L-Glutamyl-L-cysteine. ATP + L-Glutamate + L-Cysteine <=> ADP + Orthophosphate + gamma-L-Glutamyl-L-cysteine (R00894, EC 6.3.2.2). Catalysed by glutamate---cysteine ligase: ACP2YO_45205.
(2) gamma-L-Glutamyl-L-cysteine => Glutathione. ATP + gamma-L-Glutamyl-L-cysteine + Glycine <=> ADP + Orthophosphate + Glutathione (R00497, EC 6.3.2.3). Catalysed by glutathione synthase: gshB (ACP2YO_00995).

[Further reactions]
* 5-Oxoproline => L-Glutamate. ATP + 5-Oxoproline + 2 H2O <=> ADP + Orthophosphate + L-Glutamate (R00251, EC 3.5.2.9). Catalysed by 5-oxoprolinase (ATP-hydrolysing) subunit A: ACP2YO_24295, ACP2YO_29370, pxpA (ACP2YO_29610).
* NADPH + Glutathione disulfide => NADP+ + Glutathione. 2 Glutathione + NADP+ <=> Glutathione disulfide + NADPH + H+ (R00115, EC 1.8.1.7). Catalysed by glutathione reductase (NADPH): gor (ACP2YO_28375).
* Glutathione => Glutathione disulfide. Hydrogen peroxide + 2 Glutathione <=> Glutathione disulfide + 2 H2O (R00274, EC 1.11.1.9). Catalysed by glutathione peroxidase: ACP2YO_26750, ACP2YO_38720.
* Glutathione => Cys-Gly + L-Glutamate. Glutathione + H2O <=> Cys-Gly + L-Glutamate (R00494, EC 3.4.19.13). Catalysed by gamma-glutamyltranspeptidase / glutathione hydrolase: ggt (ACP2YO_00395), ggt (ACP2YO_01435), ggt (ACP2YO_10575), ggt (ACP2YO_30500), ACP2YO_32110, ACP2YO_36730.
* Cys-Gly => Glycine + L-Cysteine. Cys-Gly + H2O <=> L-Cysteine + Glycine (R00899, EC 3.4.11.1). Catalysed by leucyl aminopeptidase: ACP2YO_04840, ACP2YO_26890.
* Glutathione + L-Amino acid => (5-L-Glutamyl)-L-amino acid + Cys-Gly. Glutathione + L-Amino acid <=> Cys-Gly + (5-L-Glutamyl)-L-amino acid (R01262, EC 2.3.2.2). Catalysed by gamma-glutamyltranspeptidase / glutathione hydrolase: ggt, ACP2YO_32110, ACP2YO_36730.
* RX + Glutathione => R-S-Glutathione. RX + Glutathione <=> Halide + R-S-Glutathione (R03522, EC 2.5.1.18). Catalysed by glutathione S-transferase: ACP2YO_00750, ACP2YO_01410, ACP2YO_03260, ACP2YO_06915, ACP2YO_06995, ACP2YO_08525, ACP2YO_08885, ACP2YO_08965, ACP2YO_11070, ACP2YO_16960, ACP2YO_21665, ACP2YO_25790, ACP2YO_27415, ACP2YO_28850, ACP2YO_33350, ACP2YO_35590, ACP2YO_35880, ACP2YO_38655, ACP2YO_39340, ACP2YO_39735, ACP2YO_41255, ACP2YO_41795, ACP2YO_44455, gstA (ACP2YO_45215), ACP2YO_45855, ACP2YO_46860, ACP2YO_47640.
* R-S-Glutathione => R-S-Cysteinylglycine + L-Glutamate. R-S-Glutathione + H2O <=> R-S-Cysteinylglycine + L-Glutamate (R03916, EC 2.3.2.2). Catalysed by gamma-glutamyltranspeptidase / glutathione hydrolase: ggt, ACP2YO_32110, ACP2YO_36730.
* R-S-Cysteinylglycine => S-Substituted L-cysteine + Glycine. R-S-Cysteinylglycine + H2O <=> S-Substituted L-cysteine + Glycine (R04951, EC 3.4.11.1). Catalysed by leucyl aminopeptidase: ACP2YO_04840, ACP2YO_26890.
* Glutathione <=> Cys-Gly + 5-Oxoproline (R11861, EC 4.3.2.7). Catalysed by glutathione-specific gamma-glutamylcyclotransferase: ACP2YO_05745, ACP2YO_07880.
* Glutathione => Glutathione disulfide. 2 Glutathione + ROOH <=> Glutathione disulfide + H2O + ROH (R12578, EC 1.11.1.27). Catalysed by glutaredoxin/glutathione-dependent peroxiredoxin: ACP2YO_05865.
* NADP+ => NADPH. Isocitrate + NADP+ <=> 2-Oxoglutarate + CO2 + NADPH + H+ (R00267, EC 1.1.1.42). Catalysed by isocitrate dehydrogenase: ACP2YO_17215.
* NADP+ => NADPH. 6-Phospho-D-gluconate + NADP+ <=> D-Ribulose 5-phosphate + CO2 + NADPH + H+ (R01528, EC 1.1.1.44). Catalysed by 6-phosphogluconate dehydrogenase: gnd (ACP2YO_38860).
* NADP+ => NADPH. beta-D-Glucose 6-phosphate + NADP+ <=> D-Glucono-1,5-lactone 6-phosphate + NADPH + H+ (R02736, EC 1.1.1.363, 1.1.1.49). Catalysed by glucose-6-phosphate 1-dehydrogenase: zwf (ACP2YO_38865).
* L-Ornithine => Putrescine. L-Ornithine <=> Putrescine + CO2 (R00670, EC 4.1.1.17). Catalysed by ornithine decarboxylase: ACP2YO_09085, ACP2YO_18295.
* Putrescine => Spermidine. S-Adenosylmethioninamine + Putrescine <=> 5'-Methylthioadenosine + Spermidine (R01920, EC 2.5.1.16). Catalysed by spermidine synthase: ACP2YO_37955.
* Cadaverine => Aminopropylcadaverine. S-Adenosylmethioninamine + Cadaverine <=> 5'-Methylthioadenosine + Aminopropylcadaverine (R08359, EC 2.5.1.16). Catalysed by spermidine synthase: ACP2YO_37955.

Name of this pathway: Glutathione metabolism - Bradyrhizobium genosp. P
KEGG pathway bgep00480
Class: Metabolism > Metabolism of other amino acids

[Modules complete in this genome]
* Glutathione biosynthesis, glutamate => glutathione (M00118)
